Organism: Roseburia porci. Proteins placed by automatic annotation (unreviewed entries).

Sub-pathway: L-leucine from 3-methyl-2-oxobutanoate
Step 1 of 4: 2-isopropylmalate synthase (EC 2.3.3.13). Genes: leuA (FYJ75_11285, A0A6L5YSN9), leuA (FYJ75_12945, A0A6L5YU05)
  3-methyl-2-oxobutanoate + acetyl-CoA + H2O = (2S)-2-isopropylmalate + CoA + H(+) [RHEA:21524]
Step 2 of 4: 3-isopropylmalate dehydratase (EC 4.2.1.33). Genes: leuC (FYJ75_03125, A0A6L5YNR6), leuD (FYJ75_03120, A0A6L5YPW6)
  (2R,3S)-3-isopropylmalate = (2S)-2-isopropylmalate [RHEA:32287]
Step 3 of 4: 3-isopropylmalate dehydrogenase (EC 1.1.1.85). Genes: leuB (FYJ75_09925, A0A6L5YRW7)
  (2R,3S)-3-isopropylmalate + NAD(+) = 4-methyl-2-oxopentanoate + CO2 + NADH [RHEA:32271]
Step 4 of 4: branched-chain-amino-acid transaminase (EC 2.6.1.42). Genes: FYJ75_05210 (A0A6L5YR99)
  L-isoleucine + 2-oxoglutarate = (S)-3-methyl-2-oxopentanoate + L-glutamate [RHEA:24801]
  L-valine + 2-oxoglutarate = 3-methyl-2-oxobutanoate + L-glutamate [RHEA:24813]
  L-leucine + 2-oxoglutarate = 4-methyl-2-oxopentanoate + L-glutamate [RHEA:18321]

Pathway: L-leucine biosynthesis (amino-acid biosynthesis) in Roseburia porci.
